Organism: Herbaspirillum aquaticum. Proteins placed by automatic annotation (unreviewed entries).

Sub-pathway: L-histidine from 5-phospho-alpha-D-ribose 1-diphosphate
Step 1 of 9: ATP phosphoribosyltransferase (EC 2.4.2.17). Genes: hisG (CEJ45_20215, A0A225SQK4)
  1-(5-phospho-beta-D-ribosyl)-ATP + diphosphate = 5-phospho-alpha-D-ribose 1-diphosphate + ATP [RHEA:18473]
Step 2 of 9: phosphoribosyl-ATP diphosphatase (EC 3.6.1.31). Genes: hisE (CEJ45_20260, A0A225SP61)
  1-(5-phospho-beta-D-ribosyl)-ATP + H2O = 1-(5-phospho-beta-D-ribosyl)-5'-AMP + diphosphate + H(+) [RHEA:22828]
Step 3 of 9: phosphoribosyl-AMP cyclohydrolase (EC 3.5.4.19); phosphoribosyl-ATP diphosphatase (EC 3.6.1.31). Genes: hisI (CEJ45_20255, A0A225SNW4)
  1-(5-phospho-beta-D-ribosyl)-5'-AMP + H2O = 1-(5-phospho-beta-D-ribosyl)-5-[(5-phospho-beta-D-ribosylamino)methylideneamino]imidazole-4-carboxamide [RHEA:20049]
  1-(5-phospho-beta-D-ribosyl)-ATP + H2O = 1-(5-phospho-beta-D-ribosyl)-5'-AMP + diphosphate + H(+) [RHEA:22828]
Step 4 of 9: 1-(5-phosphoribosyl)-5-[(5-phosphoribosylamino)methylideneamino]imidazole-4-carboxamide isomerase (EC 5.3.1.16). Genes: hisA (CEJ45_20245, A0A225SP44)
  1-(5-phospho-beta-D-ribosyl)-5-[(5-phospho-beta-D-ribosylamino)methylideneamino]imidazole-4-carboxamide = 5-[(5-phospho-1-deoxy-D-ribulos-1-ylimino)methylamino]-1-(5-phospho-beta-D-ribosyl)imidazole-4-carboxamide [RHEA:15469]
Step 5 of 9: imidazole glycerol-phosphate synthase (EC 4.3.2.10). Genes: hisF (CEJ45_20250, A0A225SPT5)
  5-[(5-phospho-1-deoxy-D-ribulos-1-ylimino)methylamino]-1-(5-phospho-beta-D-ribosyl)imidazole-4-carboxamide + L-glutamine = D-erythro-1-(imidazol-4-yl)glycerol 3-phosphate + 5-amino-1-(5-phospho-beta-D-ribosyl)imidazole-4-carboxamide + L-glutamate + H(+) [RHEA:24793]
Step 5 of 9: imidazole glycerol-phosphate synthase (EC 4.3.2.10); glutaminase (EC 3.5.1.2). Genes: hisH (CEJ45_20240, A0A225SNW1)
  5-[(5-phospho-1-deoxy-D-ribulos-1-ylimino)methylamino]-1-(5-phospho-beta-D-ribosyl)imidazole-4-carboxamide + L-glutamine = D-erythro-1-(imidazol-4-yl)glycerol 3-phosphate + 5-amino-1-(5-phospho-beta-D-ribosyl)imidazole-4-carboxamide + L-glutamate + H(+) [RHEA:24793]
  L-glutamine + H2O = L-glutamate + NH4(+) [RHEA:15889]
Step 6 of 9: imidazoleglycerol-phosphate dehydratase (EC 4.2.1.19). Genes: hisB (CEJ45_20235, A0A225SP93)
  D-erythro-1-(imidazol-4-yl)glycerol 3-phosphate = 3-(imidazol-4-yl)-2-oxopropyl phosphate + H2O [RHEA:11040]
Step 7 of 9: histidinol-phosphate transaminase (EC 2.6.1.9). Genes: hisC (CEJ45_20230, A0A225SNY1), hisC (CEJ45_12505, A0A225STT3)
  L-histidinol phosphate + 2-oxoglutarate = 3-(imidazol-4-yl)-2-oxopropyl phosphate + L-glutamate [RHEA:23744]
Step 9 of 9: histidinol dehydrogenase (EC 1.1.1.23). Genes: hisD (CEJ45_20220, A0A225SPV3)
  L-histidinol + 2 NAD(+) + H2O = L-histidine + 2 NADH + 3 H(+) [RHEA:20641]

Not placed at a step:
Other members. Genes: hisZ (CEJ45_00890, A0A225T067)

Pathway: L-histidine biosynthesis (amino-acid biosynthesis) in Herbaspirillum aquaticum.
